A KEGG organism pathway
Organism: Pectobacterium actinidiae (Prokaryotes > Bacteria > Enterobacteria > Pectobacterium)
Derived from the reference map by orthology, which does not show that the pathway is active here.

## Reaction sequence 1
1. 5-Phospho-alpha-D-ribose 1-diphosphate + L-Glutamine => 5-Phosphoribosylamine. 5-Phosphoribosylamine + Diphosphate + L-Glutamate <=> L-Glutamine + 5-Phospho-alpha-D-ribose 1-diphosphate + H2O (R01072, EC 2.4.2.14). Catalysed by amidophosphoribosyltransferase: purF (M9782_16580).
2. 5-Phosphoribosylamine => 5'-Phosphoribosylglycinamide. ATP + 5-Phosphoribosylamine + Glycine <=> ADP + Orthophosphate + 5'-Phosphoribosylglycinamide (R04144, EC 6.3.4.13). Catalysed by phosphoribosylamine---glycine ligase: purD (M9782_03455).
3. 5'-Phosphoribosylglycinamide => 5'-Phosphoribosyl-N-formylglycinamide. 10-Formyltetrahydrofolate + 5'-Phosphoribosylglycinamide <=> Tetrahydrofolate + 5'-Phosphoribosyl-N-formylglycinamide (R04325, EC 2.1.2.2). Catalysed by phosphoribosylglycinamide formyltransferase 1: purN (M9782_08200). Alternatively: Formate + ATP + 5'-Phosphoribosylglycinamide <=> ADP + Orthophosphate + 5'-Phosphoribosyl-N-formylglycinamide (R06974, EC 6.3.1.21). Catalysed by phosphoribosylglycinamide formyltransferase 2: purT (M9782_11720).
4. 5'-Phosphoribosyl-N-formylglycinamide => 2-(Formamido)-N1-(5'-phosphoribosyl)acetamidine. ATP + 5'-Phosphoribosyl-N-formylglycinamide + L-Glutamine + H2O <=> ADP + Orthophosphate + 2-(Formamido)-N1-(5'-phosphoribosyl)acetamidine + L-Glutamate (R04463, EC 6.3.5.3). Catalysed by phosphoribosylformylglycinamidine synthase: purL (M9782_17795).
5. 2-(Formamido)-N1-(5'-phosphoribosyl)acetamidine => Aminoimidazole ribotide. ATP + 2-(Formamido)-N1-(5'-phosphoribosyl)acetamidine <=> ADP + Orthophosphate + Aminoimidazole ribotide (R04208, EC 6.3.3.1). Catalysed by phosphoribosylformylglycinamidine cyclo-ligase: purM (M9782_08205).
6. Aminoimidazole ribotide => 5-Carboxyamino-1-(5-phospho-D-ribosyl)imidazole. ATP + Aminoimidazole ribotide + HCO3- <=> ADP + Orthophosphate + 5-Carboxyamino-1-(5-phospho-D-ribosyl)imidazole (R07404, EC 6.3.4.18). Catalysed by 5-(carboxyamino)imidazole ribonucleotide synthase: purK (M9782_17125).
7. 5-Carboxyamino-1-(5-phospho-D-ribosyl)imidazole <=> 1-(5-Phospho-D-ribosyl)-5-amino-4-imidazolecarboxylate (R07405, EC 5.4.99.18). Catalysed by 5-(carboxyamino)imidazole ribonucleotide mutase: purE (M9782_17120).
8. 1-(5-Phospho-D-ribosyl)-5-amino-4-imidazolecarboxylate <=> 1-(5'-Phosphoribosyl)-5-amino-4-(N-succinocarboxamide)-imidazole. ATP + 1-(5-Phospho-D-ribosyl)-5-amino-4-imidazolecarboxylate + L-Aspartate <=> ADP + Orthophosphate + 1-(5'-Phosphoribosyl)-5-amino-4-(N-succinocarboxamide)-imidazole (R04591, EC 6.3.2.6). Catalysed by phosphoribosylaminoimidazole-succinocarboxamide synthase: M9782_08275.
9. 1-(5'-Phosphoribosyl)-5-amino-4-(N-succinocarboxamide)-imidazole <=> 1-(5'-Phosphoribosyl)-5-amino-4-imidazolecarboxamide. 1-(5'-Phosphoribosyl)-5-amino-4-(N-succinocarboxamide)-imidazole <=> Fumarate + 1-(5'-Phosphoribosyl)-5-amino-4-imidazolecarboxamide (R04559, EC 4.3.2.2). Catalysed by adenylosuccinate lyase: purB (M9782_00695), purB (M9782_11855).
10. 1-(5'-Phosphoribosyl)-5-amino-4-imidazolecarboxamide => 1-(5'-Phosphoribosyl)-5-formamido-4-imidazolecarboxamide. 10-Formyltetrahydrofolate + 1-(5'-Phosphoribosyl)-5-amino-4-imidazolecarboxamide <=> Tetrahydrofolate + 1-(5'-Phosphoribosyl)-5-formamido-4-imidazolecarboxamide (R04560, EC 2.1.2.3). Catalysed by phosphoribosylaminoimidazolecarboxamide formyltransferase / IMP cyclohydrolase: purH (M9782_03460).
11. 1-(5'-Phosphoribosyl)-5-formamido-4-imidazolecarboxamide <=> IMP. IMP + H2O <=> 1-(5'-Phosphoribosyl)-5-formamido-4-imidazolecarboxamide (R01127, EC 3.5.4.10). Catalysed by phosphoribosylaminoimidazolecarboxamide formyltransferase / IMP cyclohydrolase: purH.

## Reaction sequence 2 (genes listed for only part of it)
1. AMP => IMP. Reaction R00181. No gene is listed for this step.
2. IMP => Inosine. IMP + H2O <=> Inosine + Orthophosphate (R01126, EC 3.1.3.5, 3.1.3.-). Catalysed by 5'-nucleotidase / UDP-sugar diphosphatase: ushA (M9782_07995); GMP/IMP 5'-nucleotidase: yrfG (M9782_00020).
3. From the substrate of step 1: AMP => Adenosine. AMP + H2O <=> Adenosine + Orthophosphate (R00183, EC 3.1.3.5). Catalysed by 5'-nucleotidase / UDP-sugar diphosphatase: ushA.
4. Adenosine => Inosine. Adenosine + H2O <=> Inosine + Ammonia (R01560, EC 3.5.4.4). Catalysed by adenosine deaminase: add (M9782_12730); purine-nucleoside/S-methyl-5'-thioadenosine phosphorylase / adenosine deaminase: yfiH (M9782_18310).
5. Inosine <=> Hypoxanthine. Inosine + Orthophosphate <=> Hypoxanthine + alpha-D-Ribose 1-phosphate (R01863, EC 2.4.2.1). Catalysed by purine-nucleoside phosphorylase: deoD (M9782_05605); purine-nucleoside/S-methyl-5'-thioadenosine phosphorylase / adenosine deaminase: yfiH; purine/pyrimidine-nucleoside phosphorylase: ppnP (M9782_07570).
6. Hypoxanthine => Xanthine. Hypoxanthine + NAD+ + H2O <=> Xanthine + NADH + H+ (R01768, EC 1.17.1.4). Catalysed by xanthine dehydrogenase small subunit: xdhA (M9782_05910); xanthine dehydrogenase large subunit: xdhB (M9782_05905).
7. Xanthine => Urate. Xanthine + NAD+ + H2O <=> Urate + NADH + H+ (R02103, EC 1.17.1.4). Catalysed by xanthine dehydrogenase small subunit: xdhA; xanthine dehydrogenase large subunit: xdhB.

## Reaction sequence 3
1. IMP => Xanthosine 5'-phosphate. IMP + NAD+ + H2O <=> Xanthosine 5'-phosphate + NADH + H+ (R01130, EC 1.1.1.205). Catalysed by IMP dehydrogenase: guaB (M9782_17565).
2. Xanthosine 5'-phosphate => GMP. ATP + Xanthosine 5'-phosphate + Ammonia <=> AMP + Diphosphate + GMP (R01230, EC 6.3.5.2). Catalysed by GMP synthase (glutamine-hydrolysing): M9782_16360, guaA (M9782_17560). Alternatively: ATP + Xanthosine 5'-phosphate + L-Glutamine + H2O <=> AMP + Diphosphate + GMP + L-Glutamate (R01231, EC 6.3.5.2). Catalysed by GMP synthase (glutamine-hydrolysing): M9782_16360, guaA.
3. GMP <=> GDP. ATP + GMP <=> ADP + GDP (R00332, EC 2.7.4.8). Catalysed by guanylate kinase: gmk (M9782_02470).
4. GDP <=> GTP. ATP + GDP <=> ADP + GTP (R00330, EC 2.7.4.6). Catalysed by nucleoside-diphosphate kinase: ndk (M9782_17635).

## Reaction sequence 4
1. IMP => N6-(1,2-Dicarboxyethyl)-AMP. GTP + IMP + L-Aspartate <=> GDP + Orthophosphate + N6-(1,2-Dicarboxyethyl)-AMP (R01135, EC 6.3.4.4). Catalysed by adenylosuccinate synthase: M9782_20875.
2. N6-(1,2-Dicarboxyethyl)-AMP => AMP. N6-(1,2-Dicarboxyethyl)-AMP <=> Fumarate + AMP (R01083, EC 4.3.2.2). Catalysed by adenylosuccinate lyase: purB.
3. AMP <=> ADP. ATP + AMP <=> 2 ADP (R00127, EC 2.7.4.3). Catalysed by adenylate kinase: adk (M9782_07980).
4. ADP <=> ATP. ATP + NDP <=> ADP + Nucleoside triphosphate (R00331, EC 2.7.4.6). Catalysed by nucleoside-diphosphate kinase: ndk.

## Reaction sequence 5
1. ADP => dADP. dADP + Thioredoxin disulfide + H2O <=> Thioredoxin + ADP (R02017, EC 1.17.4.1). Catalysed by ribonucleoside-diphosphate reductase alpha chain: nrdA (M9782_08075), nrdE (M9782_18230); ribonucleoside-diphosphate reductase beta chain: nrdB (M9782_08070), nrdF (M9782_18235).
2. dADP <=> dATP. ATP + dADP <=> ADP + dATP (R01137, EC 2.7.4.6). Catalysed by nucleoside-diphosphate kinase: ndk.
3. New starting compound: GDP => dGDP. dGDP + Thioredoxin disulfide + H2O <=> GDP + Thioredoxin (R02019, EC 1.17.4.1). Catalysed by ribonucleoside-diphosphate reductase alpha chain: nrdA, nrdE; ribonucleoside-diphosphate reductase beta chain: nrdB, nrdF.
4. dGDP <=> dGTP. ATP + dGDP <=> ADP + dGTP (R01857, EC 2.7.4.6). Catalysed by nucleoside-diphosphate kinase: ndk.
5. New starting compound: CDP => dCDP. dCDP + Thioredoxin disulfide + H2O <=> Thioredoxin + CDP (R02024, EC 1.17.4.1). Catalysed by ribonucleoside-diphosphate reductase alpha chain: nrdA, nrdE; ribonucleoside-diphosphate reductase beta chain: nrdB, nrdF.
6. dCDP => dCTP. ATP + dCDP <=> ADP + dCTP (R02326, EC 2.7.4.6). Catalysed by nucleoside-diphosphate kinase: ndk.
7. New starting compound: UDP => dUDP. dUDP + Thioredoxin disulfide + H2O <=> Thioredoxin + UDP (R02018, EC 1.17.4.1). Catalysed by ribonucleoside-diphosphate reductase alpha chain: nrdA, nrdE; ribonucleoside-diphosphate reductase beta chain: nrdB, nrdF.
8. dUDP => dUTP. ATP + dUDP <=> ADP + dUTP (R02331, EC 2.7.4.6). Catalysed by nucleoside-diphosphate kinase: ndk.

## Reaction sequence 6
1. GMP => Guanosine. GMP + H2O <=> Guanosine + Orthophosphate (R01227, EC 3.1.3.5, 3.1.3.-). Catalysed by 5'-nucleotidase / UDP-sugar diphosphatase: ushA; GMP/IMP 5'-nucleotidase: yrfG.
2. Guanosine <=> Guanine. Guanosine + Orthophosphate <=> Guanine + alpha-D-Ribose 1-phosphate (R02147, EC 2.4.2.1). Catalysed by purine-nucleoside phosphorylase: deoD; purine-nucleoside/S-methyl-5'-thioadenosine phosphorylase / adenosine deaminase: yfiH; purine/pyrimidine-nucleoside phosphorylase: ppnP.
3. Guanine => Xanthine. Guanine + H2O <=> Xanthine + Ammonia (R01676, EC 3.5.4.3). Catalysed by guanine deaminase: guaD (M9782_05915).
4. Xanthine => Urate. Reaction R02103 (xdhA, xdhB), as in step 7 of reaction sequence 2.

## Reaction sequence 7 (genes listed for only part of it)
1. Xanthine => Urate. Reaction R02103 (xdhA, xdhB), as in step 7 of reaction sequence 2.
2. Urate => 5-Hydroxyisourate. Urate + NADH + H+ + Oxygen <=> 5-Hydroxyisourate + NAD+ + H2O (R09514, EC 1.14.13.113). Catalysed by FAD-dependent urate hydroxylase: hpxO (M9782_05885).
3. 5-Hydroxyisourate => 5-Hydroxy-2-oxo-4-ureido-2,5-dihydro-1H-imidazole-5-carboxylate. 5-Hydroxyisourate + H2O <=> 5-Hydroxy-2-oxo-4-ureido-2,5-dihydro-1H-imidazole-5-carboxylate (R06601, EC 3.5.2.17). Catalysed by 5-hydroxyisourate hydrolase: uraH (M9782_05895).
4. 5-Hydroxy-2-oxo-4-ureido-2,5-dihydro-1H-imidazole-5-carboxylate => (S)-Allantoin. 5-Hydroxy-2-oxo-4-ureido-2,5-dihydro-1H-imidazole-5-carboxylate <=> (S)-Allantoin + CO2 (R06604, EC 4.1.1.97). Catalysed by 2-oxo-4-hydroxy-4-carboxy-5-ureidoimidazoline decarboxylase: uraD (M9782_05890).
5. (S)-Allantoin <=> Allantoate. (S)-Allantoin + H2O <=> Allantoate (R02425, EC 3.5.2.5). Catalysed by allantoinase: puuE (M9782_05940).
6. Allantoate <=> Urea. Reaction R02422. No gene is listed for this step.

## Further reactions
D-Ribose 5-phosphate => 5-Phospho-alpha-D-ribose 1-diphosphate. ATP + D-Ribose 5-phosphate <=> AMP + 5-Phospho-alpha-D-ribose 1-diphosphate (R01049, EC 2.7.6.1). Catalysed by ribose-phosphate pyrophosphokinase: prs (M9782_13050).
1-(5'-Phosphoribosyl)-5-amino-4-imidazolecarboxamide <=> 5-Amino-4-imidazolecarboxyamide. 1-(5'-Phosphoribosyl)-5-amino-4-imidazolecarboxamide + Diphosphate <=> 5-Amino-4-imidazolecarboxyamide + 5-Phospho-alpha-D-ribose 1-diphosphate (R04378, EC 2.4.2.7). Catalysed by adenine phosphoribosyltransferase: apt (M9782_07955).
AMP => Adenine. AMP + H2O <=> Adenine + D-Ribose 5-phosphate (R00182, EC 3.2.2.4). Catalysed by AMP nucleosidase: M9782_09635; pyrimidine/purine-5'-nucleotide nucleosidase: ppnN (M9782_07235).
Hypoxanthine => IMP. IMP + Diphosphate <=> Hypoxanthine + 5-Phospho-alpha-D-ribose 1-diphosphate (R01132, EC 2.4.2.8). Catalysed by hypoxanthine phosphoribosyltransferase: hpt (M9782_18185).
Adenine <=> Deoxyadenosine. Deoxyadenosine + Orthophosphate <=> Adenine + 2-Deoxy-D-ribose 1-phosphate (R02557, EC 2.4.2.1). Catalysed by purine-nucleoside phosphorylase: deoD.
dAMP <=> dADP. ATP + dAMP <=> ADP + dADP (R01547, EC 2.7.4.3). Catalysed by adenylate kinase: adk.
dAMP <=> Deoxyadenosine. dAMP + H2O <=> Deoxyadenosine + Orthophosphate (R02088, EC 3.1.3.5, 3.1.3.89). Catalysed by 5'-deoxynucleotidase: yfbR (M9782_16490); 5'-nucleotidase / UDP-sugar diphosphatase: ushA.
Deoxyadenosine => Deoxyinosine. Deoxyadenosine + H2O <=> Deoxyinosine + Ammonia (R02556, EC 3.5.4.4). Catalysed by adenosine deaminase: add.
Deoxyinosine <=> Hypoxanthine. Deoxyinosine + Orthophosphate <=> Hypoxanthine + 2-Deoxy-D-ribose 1-phosphate (R02748, EC 2.4.2.1). Catalysed by purine-nucleoside phosphorylase: deoD.
AMP <=> Adenine. AMP + Diphosphate <=> Adenine + 5-Phospho-alpha-D-ribose 1-diphosphate (R00190, EC 2.4.2.7). Catalysed by adenine phosphoribosyltransferase: apt.
Adenosine <=> Adenine. Adenosine + Orthophosphate <=> Adenine + alpha-D-Ribose 1-phosphate (R01561, EC 2.4.2.1). Catalysed by purine-nucleoside phosphorylase: deoD; purine-nucleoside/S-methyl-5'-thioadenosine phosphorylase / adenosine deaminase: yfiH; purine/pyrimidine-nucleoside phosphorylase: ppnP.
Xanthine => Xanthosine 5'-phosphate. Xanthosine 5'-phosphate + Diphosphate <=> Xanthine + 5-Phospho-alpha-D-ribose 1-diphosphate (R02142, EC 2.4.2.22, 2.4.2.8). Catalysed by hypoxanthine phosphoribosyltransferase: hpt; xanthine phosphoribosyltransferase: gpt (M9782_18815).
Xanthosine 5'-phosphate => Xanthosine. Xanthosine 5'-phosphate + H2O <=> Xanthosine + Orthophosphate (R02719, EC 3.1.3.5). Catalysed by 5'-nucleotidase / UDP-sugar diphosphatase: ushA.
Xanthosine <=> Xanthine. Xanthosine + Orthophosphate <=> Xanthine + alpha-D-Ribose 1-phosphate (R02297, EC 2.4.2.1). Catalysed by purine-nucleoside phosphorylase: deoD; purine/pyrimidine-nucleoside phosphorylase: ppnP.
(S)-Allantoin <=> (R)(-)-Allantoin (R03925, EC 5.1.99.3). Catalysed by allantoin racemase: M9782_05935.
Allantoate => (S)-Ureidoglycine. Allantoate + H2O <=> (S)-Ureidoglycine + Ammonia + CO2 (R02423, EC 3.5.3.9). Catalysed by allantoate deiminase: hpxK (M9782_18925).
Oxalureate => Oxamate + Carbamoyl phosphate. Carbamoyl phosphate + Oxamate <=> Orthophosphate + Oxalureate (R02937, EC 2.1.3.5). Catalysed by oxamate carbamoyltransferase: M9782_18970.
Oxamate => Oxalate + Ammonia. Oxamate + H2O <=> Oxalate + Ammonia (R11617, EC 3.5.1.126). Catalysed by oxamate amidohydrolase: M9782_18960.
(S)-Ureidoglycine => Glycine + Oxalureate. (S)-Ureidoglycine + Glyoxylate <=> Glycine + Oxalureate (R10908, EC 2.6.1.112). Catalysed by (S)-ureidoglycine---glyoxylate transaminase: M9782_18930.
P1,P4-Bis(5'-adenosyl)tetraphosphate => ADP. P1,P4-Bis(5'-adenosyl)tetraphosphate + H2O <=> 2 ADP (R00125, EC 3.6.1.41). Catalysed by bis(5'-nucleosyl)-tetraphosphatase (symmetrical): apaH (M9782_20540).
ATP => AMP. ATP + H2O <=> AMP + Diphosphate (R00087, EC 3.6.1.9). Catalysed by nucleoside triphosphate diphosphatase: mazG (M9782_19330).
ATP => 3',5'-Cyclic AMP. ATP <=> 3',5'-Cyclic AMP + Diphosphate (R00089, EC 4.6.1.1). Catalysed by adenylate cyclase, class 1: M9782_00600; adenylate cyclase, class 2: cyaB (M9782_10285).
3',5'-Cyclic AMP => AMP. 3',5'-Cyclic AMP + H2O <=> AMP (R00191, EC 3.1.4.53). Catalysed by 3',5'-cyclic-AMP phosphodiesterase: cpdA (M9782_03965), M9782_05745.
ATP => dATP. ATP + Formate <=> dATP + CO2 + H2O (R11634, EC 1.1.98.6). Catalysed by ribonucleoside-triphosphate reductase (formate): nrdD (M9782_04170).
GMP => IMP. IMP + Ammonia + NADP+ <=> GMP + NADPH + H+ (R01134, EC 1.7.1.7). Catalysed by GMP reductase: M9782_20245.
Guanine => GMP. GMP + Diphosphate <=> Guanine + 5-Phospho-alpha-D-ribose 1-diphosphate (R01229, EC 2.4.2.22, 2.4.2.8). Catalysed by hypoxanthine phosphoribosyltransferase: hpt; xanthine phosphoribosyltransferase: gpt.
dGTP => dGMP. dGTP + H2O <=> dGMP + Diphosphate (R01855, EC 3.6.1.-). Catalysed by XTP/dITP diphosphohydrolase: M9782_19650.
dGMP <=> Deoxyguanosine. dGMP + H2O <=> Deoxyguanosine + Orthophosphate (R01968, EC 3.1.3.5, 3.1.3.89). Catalysed by 5'-deoxynucleotidase: yfbR; 5'-nucleotidase / UDP-sugar diphosphatase: ushA.
dGMP <=> dGDP. ATP + dGMP <=> ADP + dGDP (R02090, EC 2.7.4.8). Catalysed by guanylate kinase: gmk.
N6-Succino-2-amino-2'-deoxyadenylate => dZMP. N6-Succino-2-amino-2'-deoxyadenylate <=> dZMP + Fumarate (R12851, EC 4.3.2.2). Catalysed by adenylosuccinate lyase: purB.
dZMP => dZDP. dZMP + ATP <=> dZDP + ADP (R12852, EC 2.7.4.8). Catalysed by guanylate kinase: gmk.
dZDP => dZTP. dZDP + ATP <=> dZTP + ADP (R12853, EC 2.7.4.6). Catalysed by nucleoside-diphosphate kinase: ndk.
Deoxyguanosine <=> Guanine. Deoxyguanosine + Orthophosphate <=> Guanine + 2-Deoxy-D-ribose 1-phosphate (R01969, EC 2.4.2.1). Catalysed by purine-nucleoside phosphorylase: deoD.
dGTP => Deoxyguanosine. dGTP + H2O <=> Deoxyguanosine + Triphosphate (R01856, EC 3.1.5.1). Catalysed by dGTPase: dgt (M9782_18055).
GTP => GMP. GTP + H2O <=> GMP + Diphosphate (R00426, EC 3.6.1.9). Catalysed by nucleoside triphosphate diphosphatase: mazG.
GTP => Guanosine 3'-diphosphate 5'-triphosphate. ATP + GTP <=> AMP + Guanosine 3'-diphosphate 5'-triphosphate (R00429, EC 2.7.6.5). Catalysed by GTP pyrophosphokinase: relA (M9782_19335); GTP diphosphokinase / guanosine-3',5'-bis(diphosphate) 3'-diphosphatase: spoT (M9782_02460).
Guanosine 3'-diphosphate 5'-triphosphate <=> Guanosine 3',5'-bis(diphosphate). Guanosine 3'-diphosphate 5'-triphosphate + H2O <=> Guanosine 3',5'-bis(diphosphate) + Orthophosphate (R03409, EC 3.6.1.11, 3.6.1.40). Catalysed by exopolyphosphatase / guanosine-5'-triphosphate,3'-diphosphate pyrophosphatase: ppx (M9782_00795), ppx (M9782_17165).
Guanosine 3',5'-bis(diphosphate) <=> GDP. Guanosine 3',5'-bis(diphosphate) + H2O <=> GDP + Diphosphate (R00336, EC 3.1.7.2). Catalysed by GTP diphosphokinase / guanosine-3',5'-bis(diphosphate) 3'-diphosphatase: spoT.
GTP => 3',5'-Cyclic GMP. GTP <=> 3',5'-Cyclic GMP + Diphosphate (R00434, EC 4.6.1.1). Catalysed by adenylate cyclase, class 1: M9782_00600; adenylate cyclase, class 2: cyaB.
GTP => dGTP. GTP + Formate <=> dGTP + CO2 + H2O (R11633, EC 1.1.98.6). Catalysed by ribonucleoside-triphosphate reductase (formate): nrdD.
ITP => IDP. ITP + H2O <=> IDP + Orthophosphate (R00719, EC 3.6.1.73). Catalysed by inosine/xanthosine triphosphatase: yjjX (M9782_20725).
IDP <=> ITP. ATP + IDP <=> ADP + ITP (R00722, EC 2.7.4.6). Catalysed by nucleoside-diphosphate kinase: ndk.
ITP => IMP. ITP + H2O <=> IMP + Diphosphate (R00720, EC 3.6.1.66). Catalysed by XTP/dITP diphosphohydrolase: M9782_19650; nucleoside triphosphate diphosphatase: mazG.
ADP-ribose => D-Ribose 5-phosphate. ADP-ribose + H2O <=> AMP + D-Ribose 5-phosphate (R01054, EC 3.6.1.13, 3.6.1.-). Catalysed by ADP-ribose diphosphatase: nudF (M9782_03955); ADP compounds hydrolase: nudE (M9782_00010).
alpha-D-Ribose 1-phosphate <=> D-Ribose 5-phosphate (R01057, EC 5.4.2.2, 5.4.2.7). Catalysed by phosphoglucomutase: pgm (M9782_08655); phosphopentomutase: deoB (M9782_05600).
XTP => Xanthosine 5'-phosphate. XTP + H2O <=> Xanthosine 5'-phosphate + Diphosphate (R02720, EC 3.6.1.66). Catalysed by XTP/dITP diphosphohydrolase: M9782_19650.
dIDP <=> dITP. ATP + dIDP <=> ADP + dITP (R03530, EC 2.7.4.6). Catalysed by nucleoside-diphosphate kinase: ndk.
dITP => 2'-Deoxyinosine 5'-phosphate. dITP + H2O <=> 2'-Deoxyinosine 5'-phosphate + Diphosphate (R03531, EC 3.6.1.66). Catalysed by XTP/dITP diphosphohydrolase: M9782_19650.
2',3'-Cyclic AMP => 3'-AMP. 2',3'-Cyclic AMP + H2O <=> 3'-AMP (R03537, EC 3.1.4.16). Catalysed by 2',3'-cyclic-nucleotide 2'-phosphodiesterase / 3'-nucleotidase: M9782_02525, M9782_19515.
3'-AMP => Adenosine. 3'-AMP + H2O <=> Adenosine + Orthophosphate (R01562, EC 3.1.3.6). Catalysed by 2',3'-cyclic-nucleotide 2'-phosphodiesterase / 3'-nucleotidase: M9782_02525, M9782_19515.
2',3'-Cyclic GMP => Guanosine 3'-phosphate. 2',3'-Cyclic GMP + H2O <=> Guanosine 3'-phosphate (R05135, EC 3.1.4.16). Catalysed by 2',3'-cyclic-nucleotide 2'-phosphodiesterase / 3'-nucleotidase: M9782_02525, M9782_19515.
Guanosine 3'-phosphate => Guanosine. Guanosine 3'-phosphate + H2O <=> Guanosine + Orthophosphate (R02148, EC 3.1.3.6). Catalysed by 2',3'-cyclic-nucleotide 2'-phosphodiesterase / 3'-nucleotidase: M9782_02525, M9782_19515.
Sulfate => Adenylyl sulfate. ATP + Sulfate <=> Diphosphate + Adenylyl sulfate (R00529, EC 2.7.7.4). Catalysed by sulfate adenylyltransferase subunit 1: cysN (M9782_19200); sulfate adenylyltransferase subunit 2: cysD (M9782_19205).
Adenylyl sulfate => 3'-Phosphoadenylyl sulfate. ATP + Adenylyl sulfate <=> ADP + 3'-Phosphoadenylyl sulfate (R00509, EC 2.7.1.25). Catalysed by adenylylsulfate kinase: cysC (M9782_19195).

Name of this pathway: Purine metabolism - Pectobacterium actinidiae
KEGG pathway pacb00230
Class: Metabolism > Nucleotide metabolism

## Modules complete in this genome
De novo purine biosynthesis, PRPP + glutamine => IMP (M00048)
Adenine ribonucleotide biosynthesis, IMP => ADP,ATP (M00049)
Guanine ribonucleotide biosynthesis, IMP => GDP,GTP (M00050)
Deoxyribonucleotide biosynthesis, ADP/GDP/CDP/UDP => dATP/dGTP/dCTP/dUTP (M00053)
PRPP biosynthesis, ribose-5P => PRPP (M00005)
Guanine ribonucleotide degradation, GMP => Urate (M00959)
Adenine ribonucleotide degradation, AMP => Urate (M00958)
